Organism: Malus domestica
Source: MapMan bin assignment (PLAZA 5.0)

Genes assigned to this bin (2):
- MD00G1136600
- MD02G1197800

MapMan bin: Cell wall organisation > pectin > homogalacturonan > biosynthesis > GAUT1:GAUT7 galacturonosyltransferase heterodimer > component GAUT1
Identifier: 21.3.1.1.1.1
Parent bin: Cell wall organisation > pectin > homogalacturonan > biosynthesis > GAUT1:GAUT7 galacturonosyltransferase heterodimer
